Organism: Carpinus fangiana
Source: MapMan bin assignment (PLAZA 5.0)

Genes assigned to this bin (1):
- Cfa011497

MapMan bin: External stimuli response > salinity > SOS (Salt Overly Sensitive) signalling pathway > regulatory factor (SOS5)
Identifier: 26.6.1.4
Parent bin: External stimuli response > salinity > SOS (Salt Overly Sensitive) signalling pathway
